Organism: Daucus carota
Source: MapMan bin assignment (PLAZA 5.0)

Genes assigned to this bin (1):
- DCAR_025582

MapMan bin: Protein translocation > nucleus > nucleocytoplasmic transport > nuclear pore complex (NPC) > outer ring > scaffold nucleoporin (NUP96/MOS3)
Identifier: 23.5.1.1.1.4
Parent bin: Protein translocation > nucleus > nucleocytoplasmic transport > nuclear pore complex (NPC) > outer ring
